One subsystem of 71388.4 (emmamglass/ProbioticsAndWomensHealth), a genome-scale metabolic model of Vibrio halioticoli: 6 reactions and 11 genes.
The model file names no subsystems; reactions are grouped by the subsystem or pathway that their identifiers have in BiGG, VMH, KEGG or MetaCyc, so a group may be only a fragment of its pathway.
Gene identifiers with a prefix, such as vsh:BSZ05_05095, appear to be sequence matches in KEGG and can belong to other species.

reaction | equation | compartment | EC | gene rule | PMID
Dttp:Alpha-D-Glucose-1-Phosphate Thymidylyltransferase | Glucose-1-phosphate + TTP <=> dTDPglucose + PPi | cytosol | 2.7.7.24 | vsh:BSZ05_05095 | -
Dtdp-Glucose 4,6-Dehydratase | dTDPglucose => H2O + dTDP-4-oxo-6-deoxy-D-glucose | cytosol | 4.2.1.46 | hma:rrnAC2178 or vsh:BSZ05_05220 or pya:PYCH_17770 | -
dTDP-4-dehydro-6-deoxy-D-glucose 3,5-epimerase | dTDP-4-oxo-6-deoxy-D-glucose <=> dTDP-4-oxo-L-rhamnose | cytosol | 5.1.3.13 | lbq:CKQ53_08285 | -
Dtdp-4-Dehydrorhamnose Reductase | NADPH + H+ + dTDP-4-oxo-L-rhamnose <=> dTDP-rhamnose + NADP | cytosol | 1.1.1.133 | vsh:BSZ05_05210 | -
Myo-Inositol-1(Or 4)-Monophosphatase | Inositol 3-phosphate + H2O => Phosphate + L-Inositol | cytosol | 3.1.3.25 | vbr:A6E01_10345 | -
Hexokinase | D-Glucose + ATP <=> ADP + H+ + D-glucose-6-phosphate | cytosol | 2.7.1.1, 2.7.1.2 | myl:C3E77_01360 or care:LT85_3322 or pmo:Pmob_0855 or csr:Cspa_c55570 | -

Genes: vsh:BSZ05_05095, vbr:A6E01_10345, myl:C3E77_01360, care:LT85_3322, pmo:Pmob_0855, csr:Cspa_c55570, lbq:CKQ53_08285, hma:rrnAC2178, vsh:BSZ05_05220, pya:PYCH_17770, vsh:BSZ05_05210

Subsystem: Streptomycin biosynthesis